A KEGG organism pathway
Organism: Qipengyuania soli (Prokaryotes > Bacteria > Alphaproteobacteria > Qipengyuania)
The steps and any description are KEGG's general ones. This genome's genes are matched to them by orthology.

[Genes]
  IRL76_02140: D-alanine--D-alanine ligase [K01921; EC 6.3.2.4]
  alr (IRL76_05605): alanine racemase [K01775; EC 5.1.1.1]
  IRL76_02105: UDP-N-acetylmuramoyl-tripeptide--D-alanyl-D-alanine ligase [K01929; EC 6.3.2.10]
  IRL76_02110: phospho-N-acetylmuramoyl-pentapeptide-transferase [K01000; EC 2.7.8.13]
  murG (IRL76_02125): undecaprenyldiphospho-muramoylpentapeptide beta-N-acetylglucosaminyltransferase [K02563; EC 2.4.1.227]

Name of this pathway: Vancomycin resistance - Qipengyuania soli
KEGG pathway qso01502
Class: Human Diseases > Drug resistance: antimicrobial
